Organism: Tuwongella immobilis. Proteins placed by automatic annotation (unreviewed entries).

Sub-pathway: N(2)-acetyl-L-ornithine from L-glutamate
Step 1 of 4: amino-acid N-acetyltransferase (EC 2.3.1.1). Genes: GMBLW1_28660 (A0A6C2YI98)
  L-glutamate + acetyl-CoA = N-acetyl-L-glutamate + CoA + H(+) [RHEA:24292]
Step 1 of 4: amino-acid N-acetyltransferase (EC 2.3.1.1); glutamate N-acetyltransferase (EC 2.3.1.35). Genes: argJ (GMBLW1_50420, A0A6C2YS15)
  L-glutamate + acetyl-CoA = N-acetyl-L-glutamate + CoA + H(+) [RHEA:24292]
  N(2)-acetyl-L-ornithine + L-glutamate = N-acetyl-L-glutamate + L-ornithine [RHEA:15349]
Step 2 of 4: acetylglutamate kinase (EC 2.7.2.8). Genes: argB (GMBLW1_38340, A0A6C2YWS3)
  N-acetyl-L-glutamate + ATP = N-acetyl-L-glutamyl 5-phosphate + ADP [RHEA:14629]
Step 3 of 4: N-acetyl-gamma-glutamyl-phosphate reductase (EC 1.2.1.38). Genes: argC (GMBLW1_42180, A0A6C2YVN9)
  N-acetyl-L-glutamate 5-semialdehyde + phosphate + NADP(+) = N-acetyl-L-glutamyl 5-phosphate + NADPH + H(+) [RHEA:21588]
Step 4 of 4: acetylornithine transaminase (EC 2.6.1.11). Genes: argD (GMBLW1_38330, A0A6C2YUR6)
  N(2)-acetyl-L-ornithine + 2-oxoglutarate = N-acetyl-L-glutamate 5-semialdehyde + L-glutamate [RHEA:18049]

Sub-pathway: carbamoyl phosphate from bicarbonate
Step 1 of 1: carbamoyl-phosphate synthase (glutamine-hydrolyzing) (EC 6.3.5.5). Genes: carA (GMBLW1_06470, A0A6C2YQC3)
  hydrogencarbonate + L-glutamine + 2 ATP + H2O = carbamoyl phosphate + L-glutamate + 2 ADP + phosphate + 2 H(+) [RHEA:18633]
  L-glutamine + H2O = L-glutamate + NH4(+) [RHEA:15889]
Step 1 of 1: carbamoyl-phosphate synthase (glutamine-hydrolyzing) (EC 6.3.5.5); carbamoyl-phosphate synthase (ammonia) (EC 6.3.4.16). Genes: carB (GMBLW1_23660, A0A6C2YJP4)
  hydrogencarbonate + L-glutamine + 2 ATP + H2O = carbamoyl phosphate + L-glutamate + 2 ADP + phosphate + 2 H(+) [RHEA:18633]
  hydrogencarbonate + NH4(+) + 2 ATP = carbamoyl phosphate + 2 ADP + phosphate + 2 H(+) [RHEA:18029]

Sub-pathway: L-arginine from L-ornithine and carbamoyl phosphate
Step 2 of 3: argininosuccinate synthase (EC 6.3.4.5). Genes: argG (GMBLW1_36300, A0A6C2YWN7)
  L-citrulline + L-aspartate + ATP = 2-(N(omega)-L-arginino)succinate + AMP + diphosphate + H(+) [RHEA:10932]
Step 3 of 3: argininosuccinate lyase (EC 4.3.2.1). Genes: argH (GMBLW1_15200, A0A6C2YLJ6)
  2-(N(omega)-L-arginino)succinate = fumarate + L-arginine [RHEA:24020]

Pathway: L-arginine biosynthesis (amino-acid biosynthesis) in Tuwongella immobilis.
